Organism: Paenibacillus lemnae. Proteins placed by automatic annotation (unreviewed entries).

Sub-pathway: dUMP from dCTP (dUTP route)
Step 2 of 2: dUTP diphosphatase (EC 3.6.1.23). Genes: dut (HII30_10560, A0A848M7M0)
  dUTP + H2O = dUMP + diphosphate + H(+) [RHEA:10248]

Pathway: dUMP biosynthesis (pyrimidine metabolism) in Paenibacillus lemnae.
